UDP-alpha-D-glucuronate biosynthesis in Pseudooceanicola atlanticus

Class: Nucleotide-sugar biosynthesis. Proteins placed by automatic annotation (unreviewed entries).

Sub-pathway: UDP-alpha-D-glucuronate from UDP-alpha-D-glucose
Step 1 of 1: UDP-glucose 6-dehydrogenase (EC 1.1.1.22). Genes: ATO9_22480 (A0A0A0E6K9)
  UDP-alpha-D-glucose + 2 NAD(+) + H2O = UDP-alpha-D-glucuronate + 2 NADH + 3 H(+) [RHEA:23596]
